IGKV1D-16: predicted functional interactions
Reactome functional interaction network. Organism: Homo sapiens.

- IGKV1D-16 has a predicted functional interaction (classifier score) with FCRL5 (0.97), IGHJ1 (0.89), IGHV1-18 (1.00), IGHV1-24 (0.98), IGHV1-3 (0.94), IGHV1-45 (0.95), IGHV1-58 (0.97), IGHV1-69D (0.97), IGHV2-26 (0.97), IGHV3-15 (1.00), IGHV3-20 (0.97), IGHV3-21 (1.00), IGHV3-43 (0.98), IGHV3-49 (1.00), IGHV3-64 (0.95), IGHV3-66 (0.98), IGHV3-72 (0.99), IGHV3-73 (0.98), IGHV3-74 (1.00), IGHV4-28 (0.99), IGHV4-31 (0.99), IGHV4-4 (0.96), IGHV4-61 (0.99), IGHV5-51 (1.00), IGHV6-1 (0.99), IGKV1-13 (0.90), IGKV1-27 (1.00), IGKV1-6 (0.99), IGKV1-8 (0.98), IGKV1-9 (1.00), IGKV1D-13 (0.89), IGKV1D-17 (0.94), IGKV1D-33 (0.96), IGKV1D-39 (0.98), IGKV1D-43 (0.92), IGKV1D-8 (0.98), IGKV2-24 (0.98), IGKV2-28 (0.97), IGKV2D-29 (0.98), IGKV3D-11 (0.99), IGKV3D-15 (0.99), IGKV3D-7 (0.89), IGKV6-21 (0.96), IGKV6D-21 (0.92), IGLV3-10 (0.97), IGLV3-9 (0.96), IGLV9-49 (0.94), LAX1 (0.88).